Organism: Deinococcus koreensis. Proteins placed by automatic annotation (unreviewed entries).

Sub-pathway: glutaryl-CoA from L-lysine
Step 6 of 6: dihydrolipoyllysine-residue succinyltransferase (EC 2.3.1.61). Genes: CVO96_04445 (A0A2K3UVZ9)
  N(6)-[(R)-dihydrolipoyl]-L-lysyl-[protein] + succinyl-CoA = N(6)-[(R)-S(8)-succinyldihydrolipoyl]-L-lysyl-[protein] + CoA [RHEA:15213]

Pathway: L-lysine degradation via saccharopine pathway (amino-acid degradation) in Deinococcus koreensis.
